EMBL GEMs Phormidium tenue NIES 30: Nucleotide Salvage Pathway
Organism: Phormidium tenue NIES 30
79 reactions and 64 genes.
The model file names no subsystems; reactions are grouped by the subsystem or pathway that their identifiers have in BiGG, VMH, KEGG or MetaCyc, so a group may be only a fragment of its pathway.

- AMP + ATP <-> 2 ADP in the cytosol. Adenylate kinase (EC 2.7.4.3), encoded by WP_073609616.1.
- ATP -> CAMP + Diphosphate in the cytosol. Adenylate cyclase (EC 4.6.1.1), encoded by WP_073607791.1 or WP_073609490.1 or WP_073610306.1 or WP_084172818.1 or (WP_073606530.1 and WP_073606957.1).
- CAMP + H2O -> AMP + H+ in the cytosol. 3',5'-cyclic-nucleotide phosphodiesterase (EC 3.1.4.53), encoded by WP_073610553.1 or WP_073610720.1 or WP_084173424.1.
- ADPribose + H2O -> AMP + 2 H+ + Alpha-D-Ribose 5-phosphate in the cytosol. ADPribose diphosphatase (EC 3.6.1.13), encoded by WP_073606809.1 or WP_073609471.1 or WP_073609517.1 or WP_073610117.1.
- Adenine + 5-Phospho-alpha-D-ribose 1-diphosphate -> AMP + Diphosphate in the cytosol. Adenine phosphoribosyltransferase (EC 2.4.2.8), encoded by WP_073608651.1.
- ATP + H+ + H2O -> ITP + Ammonium in the cytosol. ATP amine hydrolysis (spontaneous) (EC 3.5.4.18), spontaneous (no gene).
- H2O + ITP -> H+ + IDP + Phosphate in the cytosol. Nucleoside-triphosphatase (ITP) (EC 3.6.1.5), encoded by WP_073606471.1.
- H2O + ITP -> H+ + IMP + Diphosphate in the cytosol. Nucleoside triphosphate pyrophosphorylase (itp) (EC 3.6.1.8), encoded by WP_073610158.1.
- Cytosine + H+ + H2O -> Ammonium + Uracil in the cytosol. Cytosine deaminase (EC 3.5.4.1), encoded by WP_073606609.1 or WP_073611203.1 or WP_084172870.1.
- 5,6-dihydrouracil + NAD+ <-> H+ + NADH + Uracil in the cytosol. Dihydrouracil dehydrogenase (NAD) (EC 1.3.1.1), no gene assigned.
- Deoxyuridine + Phosphate <-> 2-Deoxy-D-ribose 1-phosphate + Uracil in the cytosol. Deoxyuridine phosphorylase (EC 2.4.2.4), no gene assigned.
- Deoxyguanosine + Phosphate <-> 2-Deoxy-D-ribose 1-phosphate + Guanine in the cytosol. Purine-nucleoside phosphorylase (Deoxyguanosine) (EC 2.4.2.4), no gene assigned.
- Deoxyinosine + Phosphate <-> 2-Deoxy-D-ribose 1-phosphate + Hypoxanthine in the cytosol. Purine-nucleoside phosphorylase (Deoxyinosine) (EC 2.4.2.4), no gene assigned.
- H2O + Hypoxanthine + NAD+ -> H+ + NADH + Xanthine in the cytosol. Hypoxanthine dehydrogenase (EC 1.17.1.4), encoded by WP_073611308.1 or (WP_073611306.1 and WP_084173729.1).
- H2O + NAD+ + Xanthine -> H+ + NADH + Urate in the cytosol. Xanthine dehydrogenase (EC 1.17.1.4), encoded by WP_073611308.1 or (WP_073611306.1 and WP_084173729.1).
- 5-Phospho-alpha-D-ribose 1-diphosphate + Xanthine -> Diphosphate + Xanthosine 5'-phosphate in the cytosol. Xanthine phosphoribosyltransferase (EC 2.4.2.8), encoded by WP_073608501.1.
- H2O + Xanthosine 5'-phosphate -> Phosphate + Xanthosine in the cytosol. 5'-nucleotidase (XMP) (EC 3.1.3.5), encoded by WP_073606638.1.
- H2O + Xanthosine -> D-Ribose + Xanthine in the cytosol. Xanthosine hydrolase (EC 3.2.2.1), encoded by WP_073609863.1.
- Hypoxanthine + 5-Phospho-alpha-D-ribose 1-diphosphate -> IMP + Diphosphate in the cytosol. Hypoxanthine phosphoribosyltransferase (Hypoxanthine) (EC 2.4.2.8), encoded by WP_073608501.1.
- Guanine + H+ + H2O -> Ammonium + Xanthine in the cytosol. Guanine deaminase (EC 3.5.4.3), encoded by WP_073608210.1 or WP_073609293.1.
- Guanine + 5-Phospho-alpha-D-ribose 1-diphosphate -> GMP + Diphosphate in the cytosol. Guanine phosphoribosyltransferase (EC 2.4.2.8), encoded by WP_073608501.1.
- ATP + GMP <-> ADP + GDP in the cytosol. Guanylate kinase (GMP:ATP) (EC 2.7.4.8), encoded by WP_073606968.1.
- GMP + H2O -> Guanosine + Phosphate in the cytosol. 5'-nucleotidase (GMP) (EC 3.1.3.5), encoded by WP_073606638.1.
- H+ + NADH + O2 + Uracil -> NAD+ + Ureidoacrylate peracid in the cytosol. Pyrimidine oxygenase, no gene assigned.
- H2O + Ureidoacrylate peracid -> Carbamate + H+ + Peroxyaminoacrylate in the cytosol. Peroxyureidoacrylate hydrolase (EC 3.5.1.110), encoded by WP_073609482.1.
- Carbamate + 2 H+ -> CO2 + Ammonium in the cytosol. Carbamate deaminase (EC 4.2.1.104), spontaneous (no gene).
- NADH + Peroxyaminoacrylate -> 3-Aminoacrylate + H2O + NAD+ in the cytosol. Peroxyaminoacrylate reductase, encoded by WP_073609470.1.
- 3-Aminoacrylate + H+ + H2O -> Malonate semialdehyde + Ammonium in the cytosol. 3-aminoacrylate hydrolase (EC 3.5.1.-), encoded by WP_073606808.1 or WP_073607211.1.
- 5-Phospho-alpha-D-ribose 1-diphosphate + Uracil -> Diphosphate + UMP in the cytosol. Uracil phosphoribosyltransferase (EC 2.4.2.9), encoded by WP_073606399.1 or WP_073607048.1 or WP_073608904.1.
- H2O + UMP -> Phosphate + Uridine in the cytosol. 5'-nucleotidase (UMP) (EC 3.1.3.5), encoded by WP_073606638.1.
- ATP + UMP <-> ADP + UDP in the cytosol. UMP kinase (EC 2.7.4.4), encoded by WP_073606477.1 or WP_073608808.1.
- ATP + CMP <-> ADP + CDP in the cytosol. Cytidylate kinase (CMP) (EC 2.7.4.25), encoded by WP_073606477.1 or WP_073608808.1.
- ATP + CDP <-> ADP + CTP in the cytosol. Nucleoside-diphosphate kinase (ATP:CDP) (EC 2.7.4.6), encoded by WP_073609537.1.
- CTP + H2O -> CDP + H+ + Phosphate in the cytosol. Nucleoside-triphosphatase (CTP) (EC 3.6.1.5), encoded by WP_073606471.1.
- CDP + H+ + Phosphoenolpyruvate -> CTP + Pyruvate in the cytosol. Pyruvate kinase(4) (EC 2.7.1.40), encoded by WP_073610058.1.
- CTP + H2O -> CMP + H+ + Diphosphate in the cytosol. Nucleoside triphosphate pyrophosphorylase (ctp) (EC 3.6.1.8), encoded by WP_073607775.1.
- CDP + Reduced thioredoxin -> DCDP + H2O + Oxidized thioredoxin in the cytosol. Ribonucleoside-diphosphate reductase (CDP) (EC 1.17.4.1), encoded by WP_073609564.1.
- ATP + DCMP <-> ADP + DCDP in the cytosol. Cytidylate kinase (dCMP) (EC 2.7.4.25), encoded by WP_073608808.1.
- ATP + DCDP <-> ADP + DCTP in the cytosol. Nucleoside-diphosphate kinase (ATP:dCDP) (EC 2.7.4.6), encoded by WP_073609537.1.
- DCTP + H+ + H2O -> DUTP + Ammonium in the cytosol. DCTP deaminase (EC 3.5.4.13), encoded by WP_073607314.1.
- DUTP + H2O -> DUMP + H+ + Diphosphate in the cytosol. DUTP diphosphatase (EC 3.6.1.23), encoded by WP_073607826.1.
- DUMP + H2O -> Deoxyuridine + Phosphate in the cytosol. 5'-nucleotidase (dUMP) (EC 3.1.3.89), encoded by WP_073606638.1.
- ATP + DUMP <-> ADP + DUDP in the cytosol. Uridylate kinase (dUMP) (EC 2.7.4.9), encoded by WP_073608808.1.
- ATP + DUDP <-> ADP + DUTP in the cytosol. Nucleoside-diphosphate kinase (ATP:dUDP) (EC 2.7.4.6), encoded by WP_073609537.1.
- ATP + DAMP <-> ADP + DADP in the cytosol. Deoxyadenylate kinase (EC 2.7.4.3), encoded by WP_073609616.1 or WP_084172940.1.
- ATP + DADP <-> ADP + DATP in the cytosol. Nucleoside-diphosphate kinase (ATP:dADP) (EC 2.7.4.6), encoded by WP_073609537.1.
- 2 GTP -> 2 Diphosphate + Cyclic diguanosine monophosphate in the cytosol. Diguanylate cyclase, encoded by WP_026072530.1 or WP_073606637.1 or WP_073607412.1 or WP_073607737.1 or WP_073608948.1 or WP_073609151.1 or WP_073609234.1 or WP_073609298.1 or WP_073610244.1 or WP_073610744.1 or WP_084173009.1.
- GTP + 2 H2O -> GMP + 2 H+ + 2 Phosphate in the cytosol. GTP diphosphohydrolase (EC 3.6.1.5), encoded by WP_073611305.1.
- GTP + H+ + H2O -> Ammonium + XTP in the cytosol. GTP amine hydrolysis (spontaneous), spontaneous (no gene).
- H2O + XTP -> H+ + Diphosphate + Xanthosine 5'-phosphate in the cytosol. Nucleoside triphosphate pyrophosphorylase (xtp) (EC 3.6.1.66), encoded by WP_073610158.1.
- GTP -> 3',5'-Cyclic GMP + Diphosphate in the cytosol. Guanylate cyclase (EC 4.6.1.2), encoded by WP_073610306.1.
- 3',5'-Cyclic GMP + H2O -> GMP + H+ in the cytosol. 3',5'-cyclic-nucleotide phosphodiesterase (EC 3.1.4.35), encoded by WP_073610553.1 or WP_073610720.1.
- H2O + 5-Phosphoguanylyl(3->5)guanosine -> 2 GMP + H+ in the cytosol. Linear diguanylate phosphodiesterase, no gene assigned.
- ATP + GDP <-> ADP + GTP in the cytosol. Nucleoside-diphosphate kinase (ATP:GDP) (EC 2.7.4.6), encoded by WP_073609537.1.
- ATP + UDP <-> ADP + UTP in the cytosol. Nucleoside-diphosphate kinase (ATP:UDP) (EC 2.7.4.6), encoded by WP_073609537.1.
- H2O + UTP -> H+ + Diphosphate + UMP in the cytosol. Nucleoside triphosphate pyrophosphorylase (utp) (EC 3.6.1.8), encoded by WP_073607775.1.
- ATP + H+ + Nicotinate D-ribonucleotide <-> Deamino-NAD+ + Diphosphate in the cytosol. Nicotinate-nucleotide adenylyltransferase (EC 2.7.7.18), encoded by WP_073609435.1.
- DCMP + H2O -> Deoxycytidine + Phosphate in the cytosol. 5'-nucleotidase (dCMP) (EC 3.1.3.89), encoded by WP_073606638.1.
- Deoxycytidine + H+ + H2O -> Deoxyuridine + Ammonium in the cytosol. Deoxycytidine deaminase (EC 3.5.4.5), no gene assigned.
- CMP + H2O -> Cytidine + Phosphate in the cytosol. 5'-nucleotidase (CMP) (EC 3.1.3.91), encoded by WP_073606638.1 or WP_073607336.1 or WP_073607660.1.
- DAMP + H2O -> Deoxyadenosine + Phosphate in the cytosol. 5'-nucleotidase (dAMP) (EC 3.1.3.89), encoded by WP_073606638.1.
- Deoxyadenosine + H+ + H2O -> Deoxyinosine + Ammonium in the cytosol. Deoxyadenosine deaminase (EC 3.5.4.4), encoded by WP_073609984.1.
- AMP + H2O -> Adenosine + Phosphate in the cytosol. 5'-nucleotidase (AMP) (EC 3.1.3.5), encoded by WP_073606638.1 or WP_073607336.1 or WP_073607660.1.
- Adenosine + H+ + H2O -> Inosine + Ammonium in the cytosol. Adenosine deaminase (EC 3.5.4.4), encoded by WP_073609984.1.
- H2O + Inosine -> Hypoxanthine + D-Ribose in the cytosol. Inosine hydrolase (EC 3.2.2.8), encoded by WP_073609863.1.
- GTP + H2O -> GDP + H+ + Phosphate in the cytosol. Nucleoside-triphosphatase (GTP) (EC 3.6.5.6), encoded by WP_073606471.1.
- GTP + H2O -> GMP + H+ + Diphosphate in the cytosol. Nucleoside triphosphate pyrophosphorylase (gtp) (EC 3.6.1.8), encoded by WP_073606693.1 or WP_073607775.1 or WP_084173071.1.
- H+ + Phosphoenolpyruvate + UDP -> Pyruvate + UTP in the cytosol. Pyruvate kinase(2) (EC 2.7.1.40), encoded by WP_073610058.1.
- GDP + H+ + Phosphoenolpyruvate -> GTP + Pyruvate in the cytosol. Pyruvate kinase(3) (EC 2.7.1.40), encoded by WP_073610058.1.
- ADP + Reduced thioredoxin -> DADP + H2O + Oxidized thioredoxin in the cytosol. Ribonucleoside-diphosphate reductase (ADP) (EC 1.17.4.1), encoded by WP_073609564.1.
- GDP + Reduced thioredoxin -> DGDP + H2O + Oxidized thioredoxin in the cytosol. Ribonucleoside-diphosphate reductase (GDP) (EC 1.17.4.1), encoded by WP_073609564.1.
- ATP + DGDP <-> ADP + DGTP in the cytosol. Nucleoside-diphosphate kinase (ATP:dGDP) (EC 2.7.4.6), encoded by WP_073609537.1.
- DGTP + H2O -> DGMP + H+ + Diphosphate in the cytosol. Nucleoside triphosphate pyrophosphorylase (dgtp) (EC 3.6.1.19), encoded by WP_073606693.1 or WP_084173071.1.
- DGMP + H2O -> Deoxyguanosine + Phosphate in the cytosol. 5'-nucleotidase (dGMP) (EC 3.1.3.89), encoded by WP_073606638.1.
- Reduced thioredoxin + UDP -> DUDP + H2O + Oxidized thioredoxin in the cytosol. Ribonucleoside-diphosphate reductase (UDP) (EC 1.17.4.1), encoded by WP_073609564.1.
- ATP + DTMP <-> ADP + DTDP in the cytosol. DTMP kinase (EC 2.7.4.9), encoded by WP_073607039.1.
- ATP + DTDP <-> ADP + DTTP in the cytosol. Nucleoside-diphosphate kinase (ATP:dTDP) (EC 2.7.4.6), encoded by WP_073609537.1.
- DTMP + H2O -> Phosphate + Thymidine in the cytosol. 5'-nucleotidase (dTMP) (EC 3.1.3.89), encoded by WP_073606638.1.
- ATP + Thymidine -> ADP + DTMP + H+ in the cytosol. Thymidine kinase (ATP:thymidine) (EC 2.7.1.21), no gene assigned.